Organism: Paracoccus onubensis. Proteins placed by automatic annotation (unreviewed entries).

Sub-pathway: L-alanine and anthranilate from L-kynurenine
Step 1 of 1: kynureninase (EC 3.7.1.3). Genes: kynU (D3P04_01590, A0A418T859)
  3-hydroxy-L-kynurenine + H2O = 3-hydroxyanthranilate + L-alanine + H(+) [RHEA:25143]
  L-kynurenine + H2O = anthranilate + L-alanine + H(+) [RHEA:16813]

Pathway: L-kynurenine degradation (amino-acid degradation) in Paracoccus onubensis.
